Organism: Homo sapiens

Components:
- F9 (Coagulation factor IX, UniProt P00740)
- HOXD13 (Homeobox protein Hox-D13, UniProt P35453)
- PIP4P2 (Type 2 phosphatidylinositol 4,5-bisphosphate 4-phosphatase, UniProt Q8N4L2)

hu.MAP: huMAP3_09814.1
Evidence: machine learning method evidence used in automatic assertion (ECO:0008004)

Complex: Predicted complex F9-HOXD13-PIP4P2
Complex Portal accession: CPX-17682